Protoporphyrin-IX biosynthesis in Xenorhabdus bovienii str. kraussei Quebec

Class: Porphyrin-containing compound metabolism. Proteins placed by automatic annotation (unreviewed entries).

Sub-pathway: 5-aminolevulinate from L-glutamyl-tRNA(Glu)
Step 1 of 2: glutamyl-tRNA reductase (EC 1.2.1.70). Genes: hemA (XBKQ1_850087, A0A077PC04)
  (S)-4-amino-5-oxopentanoate + tRNA(Glu) + NADP(+) = L-glutamyl-tRNA(Glu) + NADPH + H(+) [RHEA:12344]
Step 2 of 2: glutamate-1-semialdehyde 2,1-aminomutase (EC 5.4.3.8). Genes: hemL (XBKQ1_2280015, A0A077PET0)
  (S)-4-amino-5-oxopentanoate = 5-aminolevulinate [RHEA:14265]

Sub-pathway: 5-aminolevulinate from glycine
Step 1 of 1: 5-aminolevulinate synthase (EC 2.3.1.37). Genes: hemA (XBKQ1_2350002, A0A077PJG7)
  succinyl-CoA + glycine + H(+) = 5-aminolevulinate + CO2 + CoA [RHEA:12921]

Sub-pathway: coproporphyrinogen-III from 5-aminolevulinate
Step 1 of 4: porphobilinogen synthase (EC 4.2.1.24). Genes: hemB (XBKQ1_350011, A0A077PA81)
  2 5-aminolevulinate = porphobilinogen + 2 H2O + H(+) [RHEA:24064]
Step 2 of 4: hydroxymethylbilane synthase (EC 2.5.1.61). Genes: hemC (XBKQ1_2340040, A0A077PGQ3)
  4 porphobilinogen + H2O = hydroxymethylbilane + 4 NH4(+) [RHEA:13185]
Step 3 of 4: uroporphyrinogen-III synthase (EC 4.2.1.75). Genes: hemD (XBKQ1_2340039, A0A077PGM0)
  hydroxymethylbilane = uroporphyrinogen III + H2O [RHEA:18965]
Step 4 of 4: uroporphyrinogen decarboxylase (EC 4.1.1.37). Genes: hemE (XBKQ1_220008, A0A077PIM3)
  uroporphyrinogen III + 4 H(+) = coproporphyrinogen III + 4 CO2 [RHEA:19865]

Sub-pathway: protoporphyrinogen-IX from coproporphyrinogen-III (AdoMet route)
Step 1 of 1: coproporphyrinogen dehydrogenase (EC 1.3.98.3). Genes: hemN (XBKQ1_2010006, A0A077PF28)
  coproporphyrinogen III + 2 S-adenosyl-L-methionine = protoporphyrinogen IX + 2 5'-deoxyadenosine + 2 L-methionine + 2 CO2 [RHEA:15425]

Sub-pathway: protoporphyrinogen-IX from coproporphyrinogen-III (O2 route)
Step 1 of 1: coproporphyrinogen oxidase (EC 1.3.3.3). Genes: hemF (XBKQ1_1410024, A0A077PDC6)
  coproporphyrinogen III + O2 + 2 H(+) = protoporphyrinogen IX + 2 CO2 + 2 H2O [RHEA:18257]

Sub-pathway: protoporphyrin-IX from protoporphyrinogen-IX
Step 1 of 1: protoporphyrinogen IX dehydrogenase (quinone) (EC 1.3.5.3). Genes: hemG (XBKQ1_350001, A0A077PA72)
  protoporphyrinogen IX + 3 a quinone = protoporphyrin IX + 3 a quinol [RHEA:65032]
  protoporphyrinogen IX + 3 a menaquinone = protoporphyrin IX + 3 a menaquinol [RHEA:27409]
  protoporphyrinogen IX + 3 a ubiquinone = protoporphyrin IX + 3 a ubiquinol [RHEA:63936]
